FMN biosynthesis in Paenirhizobium selenitireducens ATCC BAA-1503

Class: Cofactor biosynthesis. Proteins placed by automatic annotation (unreviewed entries).

Sub-pathway: FMN from riboflavin (ATP route)
Step 1 of 1: riboflavin kinase (EC 2.7.1.26); FAD synthase (EC 2.7.7.2). Genes: RHIZ70_55 (A0A376A9M2)
  riboflavin + ATP = FMN + ADP + H(+) [RHEA:14357]
  FMN + ATP + H(+) = FAD + diphosphate [RHEA:17237]
